Pathway: Lipoic acid metabolism - Desulfococcus multivorans
KEGG pathway dml00785
Organism: Desulfococcus multivorans (Prokaryotes > Bacteria > Thermodesulfobacteriota > Desulfococcus)
Genes are placed on KEGG's reference pathway by orthology. The organism may not use every step.
Class: Metabolism > Metabolism of cofactors and vitamins

[Pyruvate oxidation, pyruvate => acetyl-CoA (module M00307, complete in this genome)]
Step 1: Pyruvate + Thiamin diphosphate => 2-(alpha-Hydroxyethyl)thiamine diphosphate. Pyruvate + Thiamin diphosphate <=> 2-(alpha-Hydroxyethyl)thiamine diphosphate + CO2 (R00014, EC 1.2.4.1). Catalysed by pyruvate dehydrogenase E1 component subunit alpha: pdhA1 (Dmul_23610), pdhA2 (Dmul_34800); pyruvate dehydrogenase E1 component subunit beta: pdhB2 (Dmul_34810), pdhB1 (Dmul_23600).
Step 2: 2-(alpha-Hydroxyethyl)thiamine diphosphate + Enzyme N6-(lipoyl)lysine <=> [Dihydrolipoyllysine-residue acetyltransferase] S-acetyldihydrolipoyllysine + Thiamin diphosphate (R03270, EC 1.2.4.1). Catalysed by pyruvate dehydrogenase E1 component subunit alpha: pdhA1, pdhA2; pyruvate dehydrogenase E1 component subunit beta: pdhB2, pdhB1.
Step 3: [Dihydrolipoyllysine-residue acetyltransferase] S-acetyldihydrolipoyllysine => Acetyl-CoA + Enzyme N6-(dihydrolipoyl)lysine. Acetyl-CoA + Enzyme N6-(dihydrolipoyl)lysine <=> CoA + [Dihydrolipoyllysine-residue acetyltransferase] S-acetyldihydrolipoyllysine (R02569, EC 2.3.1.12). Catalysed by pyruvate dehydrogenase E2 component (dihydrolipoyllysine-residue acetyltransferase): pdhC2 (Dmul_34820), pdhC1 (Dmul_23590).
  Alternative to steps 1-3: Pyruvate => Acetyl-CoA. Pyruvate + CoA + NAD+ <=> Acetyl-CoA + CO2 + NADH + H+ (R00209, EC 1.2.1.104). Catalysed by pyruvate dehydrogenase E1 component subunit alpha: pdhA1, pdhA2; pyruvate dehydrogenase E1 component subunit beta: pdhB2, pdhB1; dihydrolipoyl dehydrogenase: lpdA2 (Dmul_34830), lpdA1 (Dmul_20930); pyruvate dehydrogenase E2 component (dihydrolipoyllysine-residue acetyltransferase): pdhC2, pdhC1. Alternatively: 2 Reduced ferredoxin + Acetyl-CoA + CO2 + 2 H+ <=> 2 Oxidized ferredoxin + Pyruvate + CoA (R01196, EC 1.2.7.1). Catalysed by pyruvate ferredoxin oxidoreductase alpha subunit: porA (Dmul_18550); pyruvate ferredoxin oxidoreductase beta subunit: porB (Dmul_18540); pyruvate ferredoxin oxidoreductase gamma subunit: porC (Dmul_18570); pyruvate-ferredoxin/flavodoxin oxidoreductase: por (Dmul_18340). Alternatively: Pyruvate + CoA + Oxidized flavodoxin <=> Acetyl-CoA + CO2 + Reduced flavodoxin (R10866, EC 1.2.8.1). Catalysed by pyruvate-ferredoxin/flavodoxin oxidoreductase: por.
Step 4: Enzyme N6-(dihydrolipoyl)lysine <=> Enzyme N6-(lipoyl)lysine. Enzyme N6-(dihydrolipoyl)lysine + NAD+ <=> Enzyme N6-(lipoyl)lysine + NADH + H+ (R07618, EC 1.8.1.4). Catalysed by dihydrolipoyl dehydrogenase: lpdA2, lpdA1.

[Lipoic acid biosynthesis, plants and bacteria, octanoyl-ACP => dihydrolipoyl-E2/H (module M00881, complete in this genome)]
Step 1: Octanoyl-[acp] => [Lipoyl-carrier protein E2]-N6-octanoyl-L-lysine. Octanoyl-[acp] + Lipoyl-carrier protein E2 <=> [Lipoyl-carrier protein E2]-N6-octanoyl-L-lysine + Acyl-carrier protein (R12427, EC 2.3.1.181). Catalysed by lipoyl(octanoyl) transferase: lipB (Dmul_08360).
Step 2: [Lipoyl-carrier protein E2]-N6-octanoyl-L-lysine => Enzyme N6-(dihydrolipoyl)lysine. [Lipoyl-carrier protein E2]-N6-octanoyl-L-lysine + [Fe-S] cluster scaffold protein carrying a [4Fe-4S]2+ cluster + 2 S-Adenosyl-L-methionine + 2 Reduced [2Fe-2S] ferredoxin + 8 H+ <=> Enzyme N6-(dihydrolipoyl)lysine + [Fe-S] cluster scaffold protein + 2 Hydrogen sulfide + 4 Fe2+ + 2 L-Methionine + 2 5'-Deoxyadenosine + 2 Oxidized [2Fe-2S] ferredoxin (R12423, EC 2.8.1.8). Catalysed by lipoyl synthase: lipA (Dmul_08350).
Step 3: From the substrate of step 1: Octanoyl-[acp] => [Glycine cleavage system H]-N6-octanoyl-L-lysine. Octanoyl-[acp] + Glycine cleavage system H <=> [Glycine cleavage system H]-N6-octanoyl-L-lysine + Acyl-carrier protein (R12428, EC 2.3.1.181). Catalysed by lipoyl(octanoyl) transferase: lipB.
Step 4: [Glycine cleavage system H]-N6-octanoyl-L-lysine => Dihydrolipoylprotein. [Glycine cleavage system H]-N6-octanoyl-L-lysine + [Fe-S] cluster scaffold protein carrying a [4Fe-4S]2+ cluster + 2 S-Adenosyl-L-methionine + 2 Reduced [2Fe-2S] ferredoxin + 8 H+ <=> Dihydrolipoylprotein + [Fe-S] cluster scaffold protein + 2 Hydrogen sulfide + 4 Fe2+ + 2 L-Methionine + 2 5'-Deoxyadenosine + 2 Oxidized [2Fe-2S] ferredoxin (R12424, EC 2.8.1.8). Catalysed by lipoyl synthase: lipA.

[Glycine cleavage system (module M00621, complete in this genome)]
Step 1: Glycine + Lipoylprotein <=> [Protein]-S8-aminomethyldihydrolipoyllysine + CO2 (R03425, EC 1.4.4.2). Catalysed by glycine cleavage system P protein (glycine dehydrogenase) subunit 1: gcvPA (Dmul_38430); glycine cleavage system P protein (glycine dehydrogenase) subunit 2: gcvPB (Dmul_38440).
Step 2: [Protein]-S8-aminomethyldihydrolipoyllysine + Tetrahydrofolate <=> Dihydrolipoylprotein + 5,10-Methylenetetrahydrofolate + Ammonia (R04125, EC 2.1.2.10). Catalysed by glycine cleavage system T protein (aminomethyltransferase): gcvT (Dmul_38410).
Step 3: Dihydrolipoylprotein <=> Lipoylprotein. Dihydrolipoylprotein + NAD+ <=> Lipoylprotein + NADH + H+ (R03815, EC 1.8.1.4). Catalysed by dihydrolipoyl dehydrogenase: lpdA2, lpdA1.
Step 4: From the substrate of step 2: Glycine + Tetrahydrofolate => Ammonia + 5,10-Methylenetetrahydrofolate. Glycine + Tetrahydrofolate + NAD+ <=> 5,10-Methylenetetrahydrofolate + Ammonia + CO2 + NADH + H+ (R01221, EC 1.4.1.27). Catalysed by glycine cleavage system P protein (glycine dehydrogenase) subunit 1: gcvPA; glycine cleavage system P protein (glycine dehydrogenase) subunit 2: gcvPB; dihydrolipoyl dehydrogenase: lpdA2, lpdA1; glycine cleavage system T protein (aminomethyltransferase): gcvT; glycine cleavage system H protein: gcvH (Dmul_38420).

[Further reactions]
  2-Oxoglutarate + Thiamin diphosphate => 3-Carboxy-1-hydroxypropyl-ThPP. 2-Oxoglutarate + Thiamin diphosphate <=> 3-Carboxy-1-hydroxypropyl-ThPP + CO2 (R00621, EC 1.2.4.2). Catalysed by 2-oxoglutarate dehydrogenase E1 component: sucA (Dmul_20950).
  3-Carboxy-1-hydroxypropyl-ThPP + Enzyme N6-(lipoyl)lysine <=> [Dihydrolipoyllysine-residue succinyltransferase] S-succinyldihydrolipoyllysine + Thiamin diphosphate (R03316, EC 1.2.4.2). Catalysed by 2-oxoglutarate dehydrogenase E1 component: sucA.
  [Dihydrolipoyllysine-residue succinyltransferase] S-glutaryldihydrolipoyllysine => Enzyme N6-(dihydrolipoyl)lysine + Glutaryl-CoA. Glutaryl-CoA + Enzyme N6-(dihydrolipoyl)lysine <=> CoA + [Dihydrolipoyllysine-residue succinyltransferase] S-glutaryldihydrolipoyllysine (R02571, EC 2.3.1.61). Catalysed by 2-oxoglutarate dehydrogenase E2 component (dihydrolipoamide succinyltransferase): sucB (Dmul_20940).
  [Dihydrolipoyllysine-residue succinyltransferase] S-succinyldihydrolipoyllysine => Succinyl-CoA + Enzyme N6-(dihydrolipoyl)lysine. Succinyl-CoA + Enzyme N6-(dihydrolipoyl)lysine <=> CoA + [Dihydrolipoyllysine-residue succinyltransferase] S-succinyldihydrolipoyllysine (R02570, EC 2.3.1.61). Catalysed by 2-oxoglutarate dehydrogenase E2 component (dihydrolipoamide succinyltransferase): sucB.
  (R)-Lipoate => Lipoyl-AMP. ATP + (R)-Lipoate <=> Diphosphate + Lipoyl-AMP (R07770, EC 6.3.1.20). Catalysed by lipoate---protein ligase: lplA (Dmul_21520).
  Octanoic acid => [Lipoyl-carrier protein E2]-N6-octanoyl-L-lysine. ATP + Octanoic acid + Lipoyl-carrier protein E2 <=> [Lipoyl-carrier protein E2]-N6-octanoyl-L-lysine + AMP + Diphosphate (R12429, EC 6.3.1.20). Catalysed by lipoate---protein ligase: lplA.
  (R)-Lipoate => Lipoylprotein. ATP + (R)-Lipoate + Glycine cleavage system H <=> Lipoylprotein + AMP + Diphosphate (R12433, EC 6.3.1.20). Catalysed by lipoate---protein ligase: lplA.
  Dihydrolipoate => Dihydrolipoyl-AMP. ATP + Dihydrolipoate <=> Dihydrolipoyl-AMP + Diphosphate (R12434). Catalysed by lipoate---protein ligase: lplA.
  (R)-Lipoate => Enzyme N6-(lipoyl)lysine. ATP + (R)-Lipoate + Lipoyl-carrier protein E2 <=> Enzyme N6-(lipoyl)lysine + AMP + Diphosphate (R12449, EC 6.3.1.20). Catalysed by lipoate---protein ligase: lplA.

[Modules complete in this genome]
  Glycine cleavage system (M00621)
  Pyruvate oxidation, pyruvate => acetyl-CoA (M00307)
  Lipoic acid biosynthesis, plants and bacteria, octanoyl-ACP => dihydrolipoyl-E2/H (M00881)
